# Nucleotide metabolism > pyrimidines > de novo biosynthesis > aspartate transcarbamoylase

Organism: Zea mays
Source: MapMan bin assignment (PLAZA 5.0)

Genes assigned to this bin (2):
- LOC100282373 (uncharacterized LOC100282373)
- LOC100282482 (aspartate carbamoyltransferase 1)

Identifier: 6.2.1.2
Parent bin: Nucleotide metabolism > pyrimidines > de novo biosynthesis
